DUMP biosynthesis in Corynebacterium aurimucosum ATCC 700975

Class: Pyrimidine metabolism. Proteins placed by automatic annotation (unreviewed entries).

Sub-pathway: dUMP from dCTP (dUTP route)
Step 2 of 2: dUTP diphosphatase (EC 3.6.1.23). Genes: dut1 (cauri_1448, C3PGT7)
  dUTP + H2O = dUMP + diphosphate + H(+) [RHEA:10248]
